aliphatic glucosinolate biosynthesis, side chain elongation cycle in Pelvetia canaliculata
Subsystem of phaeogem Pelvetia canaliculata, a genome-scale metabolic model of Pelvetia canaliculata. It holds 5 reactions.

1. RXN-18201
   3-carboxy-10-(methylsulfanyl)-2-oxodecanoate + H+ => 10-(methylsulfanyl)-2-oxodecanoate + CO2  (cytosol)

2. RXN-18203
   3-carboxy-9-(methylsulfanyl)-2-oxononanoate + H+ => CO2 + 9-(methylsulfanyl)-2-oxononanoate  (cytosol)

3. RXN-18205
   3-carboxy-8-(methylsulfanyl)-2-oxooctanoate + H+ => 8-(methylsulfanyl)-2-oxooctanoate + CO2  (cytosol)

4. RXN-18207
   3-carboxy-7-(methylsulfanyl)-2-oxoheptanoate + H+ => 7-(methylsulfanyl)-2-oxoheptanoate + CO2  (cytosol)

5. RXN-18209
   3-carboxy-6-(methylsulfanyl)-2-oxohexanoate + H+ => 6-(methylsulfanyl)-2-oxohexanoate + CO2  (cytosol)